Organism: Pradoshia D12, genome GCF_008935075.1 (Bacilli); 8 of 12 orthologous groups of one pathway present.

- MenF, Isochorismate synthase (COG1169; EC 5.4.4.2): F7984_RS15750 (WP_066109218.1, 469 aa)
- MenD, 2-succinyl-5-enolpyruvyl-6-hydroxy-3-cyclohexene-1-carboxylate synthase (COG1165; EC 2.2.1.9): F7984_RS15745 (WP_140462212.1, 585 aa)
- MenH, 2-succinyl-6-hydroxy-2,4-cyclohexadiene-1-carboxylate synthase (COG0596; EC 4.2.99.20): F7984_RS01770 (WP_066109808.1, 294 aa), F7984_RS04130 (WP_225983654.1, 328 aa), F7984_RS04290 (WP_140461136.1, 300 aa), F7984_RS04395 (WP_066101718.1, 270 aa), F7984_RS07700 (WP_066099995.1, 255 aa), F7984_RS08670 (WP_225983690.1, 275 aa), F7984_RS11285 (WP_066107345.1, 260 aa), F7984_RS12055 (WP_140461636.1, 285 aa), F7984_RS12065 (WP_140461638.1, 284 aa), F7984_RS14685 (WP_151675540.1, 286 aa), F7984_RS15740 (WP_225983621.1, 275 aa)
- MenE/FadK, O-succinylbenzoic acid-CoA ligase (COG0318; EC 6.2.1.26): F7984_RS02805 (WP_140462209.1, 536 aa), F7984_RS04205 (WP_140461130.1, 517 aa), F7984_RS07355 (WP_140461295.1, 512 aa), F7984_RS08720 (WP_140461403.1, 530 aa), F7984_RS08735 (WP_225983691.1, 545 aa), F7984_RS09360 (WP_140461461.1, 581 aa), F7984_RS09385 (WP_140461465.1, 502 aa), F7984_RS10085 (WP_140461516.1, 539 aa), F7984_RS10225 (WP_140461523.1, 505 aa), F7984_RS10245 (WP_066103481.1, 517 aa), F7984_RS14920 (WP_066108762.1, 567 aa), F7984_RS15730 (WP_225983620.1, 492 aa)
- MenB, 1,4-dihydroxy-2-naphthoyl-CoA synthase (COG0447; EC 4.1.3.36): F7984_RS15735 (WP_066109208.1, 272 aa)
- FadM, 1,4-dihydroxy-2-naphthoyl-CoA hydrolase (COG0824; EC 3.1.2.28): F7984_RS02815 (WP_066108042.1, 132 aa), F7984_RS08965 (WP_066103942.1, 139 aa), F7984_RS14865 (WP_139892818.1, 156 aa), F7984_RS16765 (WP_140461747.1, 132 aa)
- MenA, 1,4-dihydroxy-2-naphthoate polyprenyltransferase (COG1575; EC 2.5.1.74): F7984_RS15755 (WP_066109220.1, 311 aa)
- MtnN, Futalosine hydrolase (COG0775; EC 3.2.2.26): F7984_RS14055 (WP_140461990.1, 231 aa)
Not found in this genome: MenC (COG1441), MqnA (COG1427), Add (COG1816), MqnD (COG2107)

Pathway or system: Menaquinone biosynthesis.
